Biotin metabolism in Bipolaris sorokiniana
Subsystem of Bipolaris_sorokiniana_carvefungi (JorgeAEP/JorgeEspejel_MasterThesis), a genome-scale metabolic model of Bipolaris sorokiniana. It holds 9 reactions and 4 genes.
The model file names no subsystems; reactions are grouped by the subsystem or pathway that their identifiers have in BiGG, VMH, KEGG or MetaCyc, so a group may be only a fragment of its pathway.

1. 3-hydroxyglutaryl-[acp]-methyl-ester:NADP+ oxidoreductase (1.1.1.100)
   3-ketoglutarate-methylester-[acp] + NADPH(4-) + H+ -> 3-hydroxyglutarate-methylester-[acp] + NADP(3-)  (cytosol)
   Genes: XP_007702272.1

2. 3-hydroxypimeloyl-[acp]-methyl-ester:NADP+ oxidoreductase (1.1.1.100)
   3-ketopimelate-methylester-[acp] + NADPH(4-) + H+ -> 3-hydroxypimelate-methylester-[acp] + NADP(3-)  (cytosol)
   Genes: XP_007702272.1

3. malonyl-[acyl-carrier protein] O-methyltransferase (2.1.1.197)
   malonyl-[acp] + S-adenosyl-L-methionine zwitterion -> malonate-methylester-[acp] + S-adenosyl-L-homocysteine zwitterion  (cytosol)

4. dethiobiotin:sulfur sulfurtransferase (2.8.1.6)
   hydrogen sulfide + 2 S-adenosyl-L-methionine zwitterion + dethiobiotin(1-) -> biotinate + 2 5'-deoxyadenosine + 2 L-methionine zwitterion + 2 H+  (mitochondrion)
   Genes: XP_007703903.1

5. pimeloyl-[acyl-carrier protein] methyl ester hydrolase (3.1.1.85)
   pimelate-methylester-[acp] + H2O -> pimeloyl-[acp] + methanol  (cytosol)

6. 8-amino-7-oxononanoate synthase (2.3.1.47)
   L-alanine zwitterion + H+ + pimeloyl-CoA(5-) -> 8-amino-7-oxononanoic acid zwitterion + CO2 + coenzyme A(4-)  (cytosol)
   Genes: XP_007700279.1

7. S-Adenosyl-L-methionine:8-amino-7-oxononanoate aminotransferase (2.6.1.62)
   8-amino-7-oxononanoic acid zwitterion + S-adenosyl-L-methionine zwitterion + H+ <-> S-adenosyl-4-methylthio-2-oxobutanoate + 7,8-diaminononanoate cation  (cytosol)
   Genes: XP_007703642.1

8. 7.8-Diaminononanoate:carbon-dioxide cyclo-ligase (6.3.3.3)
   ATP(4-) + CO2 + 7,8-diaminononanoate cation -> ADP(3-) + dethiobiotin(1-) + 3 H+ + phosphate  (cytosol)
   Genes: XP_007703642.1

9. 6-Carboxyhyxanoate:CoA ligase (AMP-forming) (6.2.1.14)
   ATP(4-) + coenzyme A(4-) + pimelate(2-) -> AMP(2-) + pimeloyl-CoA(5-) + diphosphate(3-)  (cytosol)

Genes: XP_007702272.1, XP_007700279.1, XP_007703642.1, XP_007703903.1